Molybdopterin biosynthesis in Candidatus Kuenenia stuttgartensis

Class: Cofactor biosynthesis. Proteins placed by automatic annotation (unreviewed entries).

Member: molybdopterin adenylyltransferase (EC 2.7.7.75). Genes: moaB (KSMBR1_0670, Q1Q2J0)
  molybdopterin + ATP + H(+) = adenylyl-molybdopterin + diphosphate [RHEA:31331]
Member: molybdopterin molybdotransferase (EC 2.10.1.1). Genes: moeA_1 (KSMBR1_1645, Q1PZY9)
  adenylyl-molybdopterin + molybdate = Mo-molybdopterin + AMP + H(+) [RHEA:35047]
Member: GTP 3',8-cyclase (EC 4.1.99.22). Genes: moaA (KSMBR1_2530, A0A2C9CJR6)
  GTP + AH2 + S-adenosyl-L-methionine = (8S)-3',8-cyclo-7,8-dihydroguanosine 5'-triphosphate + 5'-deoxyadenosine + L-methionine + A + H(+) [RHEA:49576]
Member: cyclic pyranopterin monophosphate synthase (EC 4.6.1.17). Genes: moaC (KSMBR1_2535, A0A2C9CH33)
  (8S)-3',8-cyclo-7,8-dihydroguanosine 5'-triphosphate = cyclic pyranopterin phosphate + diphosphate [RHEA:49580]
